Reactions with no subsystem in Undaria pinnatifida (part 9 of 10)
Subsystem of phaeogem Undaria pinnatifida, a genome-scale metabolic model of Undaria pinnatifida. It holds 1117 reactions and 4205 genes.

reaction | equation | compartment | EC | gene rule | PMID
RXN-19995 | 2 geranylgeranyl diphosphate + a protein that ends with an XXCC sequence => 2 diphosphate + a geranylgeranylated protein that ends with a XXCC sequence | cytosol | - | (UNPIN0252CG0040) or (UNPIN1646CG0040) or (UNPIN0840CG0130) or (UNPIN1905CG0010 and UNPIN2997CG0020) or (UNPIN0385CG0040) | -
RXN-19996 | 2 geranylgeranyl diphosphate + a protein that ends with an XCXC sequence => a geranylgeranylated protein that ends with a XCXC sequence + 2 diphosphate | cytosol | - | (UNPIN0252CG0040) or (UNPIN1646CG0040) or (UNPIN0840CG0130) or (UNPIN1905CG0010 and UNPIN2997CG0020) or (UNPIN0385CG0040) | -
RXN-19997 | 2 geranylgeranyl diphosphate + a protein that ends with an CCXX sequence => a geranylgeranylated protein that ends with a CCXX sequence + 2 diphosphate | cytosol | - | (UNPIN0252CG0040) or (UNPIN1646CG0040) or (UNPIN0840CG0130) or (UNPIN1905CG0010 and UNPIN2997CG0020) or (UNPIN0385CG0040) | -
RXN-20069 | succinamate + H2O => succinate + ammonium | cytosol | - | (UNPIN0243CG0180) or (UNPIN0268CG0060) or (UNPIN1210CG0020) or (UNPIN0281CG0110) or (UNPIN0006CG0700) | -
RXN-20153 | a 3-oxoacyl-CoA + CoA => an acyl-CoA + acetyl-CoA | cytosol | - | (UNPIN0820CG0050) or (UNPIN0992CG0020) or (UNPIN0037CG0320) or (UNPIN0409CG0130) | -
2-acylglycerol-3-phosphate O-acyltransferase | an acyl-CoA + a 1-lysophosphatidate => a phosphatidate + CoA | cytosol | - | UNPIN0111CG0150 | -
2-acylglycerol O-acyltransferase | an acyl-CoA + a 2-acylglycerol => a 1,2-diglyceride + CoA | cytosol | - | (UNPIN2463CG0010 and UNPIN0185CG0270 and UNPIN2463CG0020 and UNPIN2050CG0030 and UNPIN0064CG0220 and UNPIN0064CG0010 and UNPIN0185CG0250 and UNPIN0799CG0020 and UNPIN2271CG0010 and UNPIN1224CG0050 and UNPIN0919CG0040 and UNPIN0495CG0040 and UNPIN0799CG0040 and UNPIN0064CG0200 and UNPIN2942CG0030 and UNPIN0978CG0060) or (UNPIN0354CG0150) or (UNPIN0919CG0060 and UNPIN0185CG0260) or (UNPIN0355CG0120) or (UNPIN1982CG0040 and UNPIN2000CG0030) or (UNPIN0396CG0060) or (UNPIN0068CG0440) or (UNPIN2463CG0010 and UNPIN0185CG0270 and UNPIN2463CG0020 and UNPIN2050CG0030 and UNPIN2942CG0020 and UNPIN0064CG0220 and UNPIN0064CG0010 and UNPIN0185CG0250 and UNPIN0799CG0020 and UNPIN2271CG0010 and UNPIN1224CG0050 and UNPIN0919CG0040 and UNPIN0495CG0040 and UNPIN0799CG0040 and UNPIN0064CG0200 and UNPIN2942CG0030 and UNPIN0978CG0060) or (UNPIN2463CG0010 and UNPIN2463CG0020 and UNPIN0064CG0220 and UNPIN0799CG0020 and UNPIN2271CG0010 and UNPIN0799CG0040 and UNPIN0064CG0010 and UNPIN0064CG0200) | -
1-alkenylglycerophosphocholine O-acyltransferase | a 1-(1-alkenyl)-sn-glycero-3-phosphocholine + an acyl-CoA => a plasmenylcholine + CoA | cytosol | - | UNPIN0171CG0100 | -
RXN-17750 | a plasmenylcholine + H2O => phosphocholine + a 2-acyl-1-Z-alk-1-enyl-sn-glycerol + H+ | cytosol | - | UNPIN0365CG0030 | -
acyl-CoA:retinol O-acyltransferase | all-trans-retinol + an acyl-CoA <=> an all-trans-retinyl ester + CoA | cytosol | - | (UNPIN0396CG0060) or (UNPIN0860CG0040) or (UNPIN0860CG0040 and UNPIN0769CG0050 and UNPIN0111CG0030 and UNPIN0860CG0050) or (UNPIN2463CG0010 and UNPIN2463CG0020 and UNPIN0064CG0220 and UNPIN0799CG0020 and UNPIN2271CG0010 and UNPIN0799CG0040 and UNPIN0064CG0010 and UNPIN0064CG0200) | -
RXN-19427 | 2-oleoylglycerol + an acyl-CoA => a 1-acyl,2-oleoyl-sn-glycerol + CoA | cytosol | - | (UNPIN1982CG0040 and UNPIN2000CG0030) or (UNPIN0068CG0440) or (UNPIN2463CG0010 and UNPIN0185CG0270 and UNPIN2463CG0020 and UNPIN2050CG0030 and UNPIN2942CG0020 and UNPIN0064CG0220 and UNPIN0064CG0010 and UNPIN0185CG0250 and UNPIN0799CG0020 and UNPIN2271CG0010 and UNPIN1224CG0050 and UNPIN0919CG0040 and UNPIN0495CG0040 and UNPIN0799CG0040 and UNPIN0064CG0200 and UNPIN2942CG0030 and UNPIN0978CG0060) or (UNPIN0354CG0150) or (UNPIN0355CG0120) or (UNPIN2463CG0010 and UNPIN2463CG0020 and UNPIN0064CG0220 and UNPIN0799CG0020 and UNPIN2271CG0010 and UNPIN0799CG0040 and UNPIN0064CG0010 and UNPIN0064CG0200) or (UNPIN0396CG0060) or (UNPIN2463CG0010 and UNPIN0185CG0270 and UNPIN2463CG0020 and UNPIN2050CG0030 and UNPIN0064CG0220 and UNPIN0064CG0010 and UNPIN0185CG0250 and UNPIN0799CG0020 and UNPIN2271CG0010 and UNPIN1224CG0050 and UNPIN0919CG0040 and UNPIN0495CG0040 and UNPIN0799CG0040 and UNPIN0064CG0200 and UNPIN2942CG0030 and UNPIN0978CG0060) or (UNPIN0919CG0060 and UNPIN0185CG0260) | -
RXN-20352 | an acyl-CoA + sphingosine => a sphingosine ceramide + CoA + H+ | cytosol | - | (UNPIN0808CG0060) or (UNPIN0598CG0040) | -
RXN-20403 | an acyl-CoA + a sphinga-4,8-dienine => a (4E)-4-sphinga-4,8-dienine ceramide + CoA + H+ | cytosol | - | (UNPIN0808CG0060) or (UNPIN0598CG0040) | -
RXN-20404 | an acyl-CoA + (4E,8Z)-sphinga-4,8-dienine => a (4E,8Z)-4-sphinga-4,8-dienine ceramide + CoA + H+ | cytosol | - | (UNPIN0598CG0040) or (UNPIN0808CG0060) | -
RXN-20405 | an acyl-CoA + (4E,8E)-sphinga-4,8-dienine => a (4E,8E)-sphinga-4,8-dienine ceramide + CoA + H+ | cytosol | - | (UNPIN0808CG0060) or (UNPIN0598CG0040) | -
acyl-CoA:sphingosine N-acyltransferase | an acyl-CoA + a sphingoid base => a ceramide + CoA + H+ | cytosol | - | (UNPIN0808CG0060) or (UNPIN0598CG0040) | -
RXN-20165 | 4-nitrocatecholsulfate + H2O => 4-nitrocatechol + sulfate + H+ | cytosol | - | (UNPIN0124CG0010) or (UNPIN0005CG0120 and UNPIN0005CG0160 and UNPIN0015CG0010 and UNPIN0015CG0030 and UNPIN3347CG0010) or (UNPIN0793CG0040) or (UNPIN0277CG0060) or (UNPIN0010CG0060) or (UNPIN0005CG0150 and UNPIN0005CG0190 and UNPIN0665CG0010 and UNPIN0005CG0130 and UNPIN3342CG0010) or (UNPIN0010CG0020) or (UNPIN0953CG0030) or (UNPIN0588CG0100 and UNPIN0034CG0010) or (UNPIN0304CG0150) | -
RXN-20368 | myristoyl-CoA + sphinganine => N-(myristoyl)-sphinganine + CoA + H+ | cytosol | - | (UNPIN0808CG0060) or (UNPIN0598CG0040) | -
RXN-20459 | S-adenosyl-L-methionine <=> (R)-S-adenosyl-L-methionine | cytosol | - | - | -
RXN-20505 | a 3-dehydrosphinganine + NADPH + H+ => a sphinganine + NADP+ | cytosol | - | (UNPIN0106CG0030) or (UNPIN0106CG0020) | -
RXN-20515 | an N-stearoyl-phosphatidylethanolamine + H2O => stearoyl ethanolamide + a phosphatidate + H+ | cytosol | - | UNPIN0005CG0570 | -
RXN-20517 | an N-oleoyl-phosphatidylethanolamine + H2O => oleoyl ethanolamide + a phosphatidate + H+ | cytosol | - | UNPIN0005CG0570 | -
RXN-20518 | an N-linoleoyl-phosphatidylethanolamine + H2O => linoleoyl ethanolamide + a phosphatidate + H+ | cytosol | - | UNPIN0005CG0570 | -
diacylglycerol cholinephosphotransferase | an 1-acyl-2-arachidonoyl-sn-glycerol + CDP-choline => a 1-acyl-2-arachidonoyl-phosphatidylcholine + CMP + H+ | cytosol | - | (UNPIN0847CG0010) or (UNPIN0057CG0250) or (UNPIN0373CG0160) or (UNPIN0089CG0140) or (UNPIN0057CG0250 and UNPIN0847CG0010) | -
N-acylphosphatidylethanolamine-specific phospholipase D | a 1-acyl-2-arachidonoyl-phosphatidylcholine + H2O => a 1-acyl-2-arachidonoyl-sn-glycerol 3-phosphate + choline + H+ | cytosol | - | (UNPIN0005CG0570) or (UNPIN0905CG0040) | -
RXN-20524 | CTP + a 1-acyl-2-arachidonoyl-sn-glycerol 3-phosphate + H+ => a CDP-1-acyl-2-arachidonoyl-glycerol + diphosphate | cytosol | - | (UNPIN0847CG0010) or (UNPIN0057CG0250) or (UNPIN0260CG0050) or (UNPIN0080CG0150) or (UNPIN0057CG0250 and UNPIN0847CG0010) | -
RXN-20538 | 1-stearoyl-2-arachidonoyl-sn-glycero-3-phospho-1D-myo-inositol 4,5-biphosphate + H2O => 1-stearoyl-2-arachidonoyl-sn-glycerol + D-myo-inositol (1,4,5)-trisphosphate + H+ | cytosol | - | (UNPIN0327CG0050) or (UNPIN0119CG0220) or (UNPIN0202CG0080) or (UNPIN0202CG0070) | -
RXN-20550 | an N-(acyl)ethanolamine plasmalogen + H2O => a 2-acyl-1-Z-alk-1-enyl-sn-glycerol 3-phosphoate + an N-acylethanolamine + H+ | cytosol | - | UNPIN0005CG0570 | -
RXN-20557 | an sn-glycero-3-phospho-N-(acyl)ethanolamine + H2O => an N-acylethanolamine + sn-glycerol 3-phosphate + H+ | cytosol | - | (UNPIN0434CG0140) or (UNPIN0197CG0060) or (UNPIN0950CG0050) or (UNPIN2721CG0010 and UNPIN0434CG0140 and UNPIN1327CG0030 and UNPIN0615CG0010) or (UNPIN2721CG0010 and UNPIN1327CG0030 and UNPIN0615CG0010) or (UNPIN0035CG0220) or (UNPIN0185CG0130) or (UNPIN0017CG0110) or (UNPIN0032CG0750) | -
RXN-20559 | an N-acylphosphatidylethanolamine + H2O => an N-acyl-1-lysophosphatidylethanolamine + H+ + a fatty acid | cytosol | - | (UNPIN0547CG0060) or (UNPIN0732CG0110 and UNPIN0788CG0030 and UNPIN0660CG0010) or (UNPIN0382CG0090 and UNPIN0596CG0070) or (UNPIN0732CG0110 and UNPIN0660CG0010) or (UNPIN2364CG0020 and UNPIN3311CG0020 and UNPIN1348CG0030) or (UNPIN0788CG0030) | -
RXN-20617 | 3 S-adenosyl-L-methionine + a [histone H3]-L-lysine-9 => 3 S-adenosyl-L-homocysteine + a [histone H3] N6,N6,N6-trimethyl-L-lysine-9 + 3 H+ | cytosol | - | (UNPIN0159CG0240 and UNPIN0848CG0030) or (UNPIN0014CG0200) or (UNPIN0260CG0210) or (UNPIN0056CG0240) or (UNPIN0031CG0360) or (UNPIN0066CG0180) or (UNPIN2639CG0010 and UNPIN2215CG0010 and UNPIN0032CG0880) or (UNPIN0344CG0100) or (UNPIN0138CG0020) or (UNPIN0030CG0430) or (UNPIN0611CG0070) or (UNPIN2131CG0040) or (UNPIN3520CG0020 and UNPIN3817CG0010 and UNPIN3737CG0010 and UNPIN3520CG0010) or (UNPIN0024CG0170) or (UNPIN0990CG0060) or (UNPIN1528CG0060 and UNPIN2015CG0010) or (UNPIN0240CG0200) or (UNPIN0008CG0280) or (UNPIN0012CG0170) or (UNPIN0571CG0050) or (UNPIN0240CG0210 and UNPIN0240CG0200) or (UNPIN0502CG0130) or (UNPIN0030CG0420) or (UNPIN0072CG0350) or (UNPIN0066CG0170) or (UNPIN0009CG0810) or (UNPIN0014CG0270) or (UNPIN0031CG0380) or (UNPIN0600CG0110) or (UNPIN0239CG0020) or (UNPIN0340CG0090 and UNPIN0587CG0060 and UNPIN0340CG0080) or (UNPIN1409CG0040) or (UNPIN0450CG0140) or (UNPIN0232CG0220) or (UNPIN1528CG0060) or (UNPIN0114CG0120) or (UNPIN2639CG0010 and UNPIN2215CG0010) or (UNPIN0066CG0160 and UNPIN0066CG0170) or (UNPIN0119CG0070) or (UNPIN0268CG0020) or (UNPIN1808CG0030) or (UNPIN0066CG0160) or (UNPIN0808CG0040) or (UNPIN0082CG0130) or (UNPIN2015CG0010) or (UNPIN0232CG0110) or (UNPIN0032CG0880) or (UNPIN0005CG0050) or (UNPIN0005CG0250) or (UNPIN3634CG0010 and UNPIN0014CG0510) or (UNPIN2131CG0040 and UNPIN0318CG0230) or (UNPIN0022CG0150 and UNPIN2581CG0010) or (UNPIN0017CG0370 and UNPIN0017CG0340) or (UNPIN0014CG0270 and UNPIN0014CG0210 and UNPIN0014CG0200) | -
RXN-20618 | 3 S-adenosyl-L-methionine + a [histone H3]-L-lysine-27 => a [histone H3] N6,N6,N6-trimethyl-L-lysine-27 + 3 H+ + 3 S-adenosyl-L-homocysteine | cytosol | - | (UNPIN0268CG0020) or (UNPIN0030CG0420) or (UNPIN0344CG0100) or (UNPIN0138CG0020) or (UNPIN0056CG0240) or (UNPIN0014CG0270 and UNPIN0014CG0210 and UNPIN0014CG0200) or (UNPIN2639CG0010 and UNPIN2215CG0010 and UNPIN0032CG0880) or (UNPIN0260CG0210) or (UNPIN0571CG0050) or (UNPIN0240CG0210 and UNPIN0240CG0200) or (UNPIN2131CG0040) or (UNPIN0014CG0200) or (UNPIN0159CG0240 and UNPIN0848CG0030) or (UNPIN0014CG0270) or (UNPIN0031CG0360) or (UNPIN0012CG0170) or (UNPIN0008CG0280) or (UNPIN0611CG0070) or (UNPIN0066CG0160 and UNPIN0066CG0170) or (UNPIN0009CG0810) or (UNPIN0031CG0380) or (UNPIN0502CG0130) or (UNPIN0808CG0040) or (UNPIN0232CG0220) or (UNPIN1528CG0060) or (UNPIN0032CG0880) or (UNPIN0066CG0180) or (UNPIN0030CG0430) or (UNPIN3520CG0020 and UNPIN3817CG0010 and UNPIN3737CG0010 and UNPIN3520CG0010) or (UNPIN0024CG0170) or (UNPIN0990CG0060) or (UNPIN1528CG0060 and UNPIN2015CG0010) or (UNPIN0240CG0200) or (UNPIN0072CG0350) or (UNPIN0066CG0170) or (UNPIN0600CG0110) or (UNPIN0239CG0020) or (UNPIN0340CG0090 and UNPIN0587CG0060 and UNPIN0340CG0080) or (UNPIN1409CG0040) or (UNPIN0450CG0140) or (UNPIN0114CG0120) or (UNPIN2639CG0010 and UNPIN2215CG0010) or (UNPIN0119CG0070) or (UNPIN1808CG0030) or (UNPIN0066CG0160) or (UNPIN0082CG0130) or (UNPIN2015CG0010) or (UNPIN0232CG0110) or (UNPIN0005CG0050) or (UNPIN0005CG0250) or (UNPIN3634CG0010 and UNPIN0014CG0510) or (UNPIN2131CG0040 and UNPIN0318CG0230) or (UNPIN0022CG0150 and UNPIN2581CG0010) or (UNPIN0017CG0370 and UNPIN0017CG0340) | -
RXN-20620 | 3 S-adenosyl-L-methionine + a [histone H3]-L-lysine-79 => 3 S-adenosyl-L-homocysteine + a [histone H3] N6,N6,N6-trimethyl-L-lysine-79 + 3 H+ | cytosol | - | (UNPIN0268CG0020) or (UNPIN0030CG0420) or (UNPIN0344CG0100) or (UNPIN0138CG0020) or (UNPIN0056CG0240) or (UNPIN2639CG0010 and UNPIN2215CG0010 and UNPIN0032CG0880) or (UNPIN0014CG0270 and UNPIN0014CG0210 and UNPIN0014CG0200) or (UNPIN0260CG0210) or (UNPIN0571CG0050) or (UNPIN0240CG0210 and UNPIN0240CG0200) or (UNPIN2131CG0040) or (UNPIN0014CG0200) or (UNPIN0159CG0240 and UNPIN0848CG0030) or (UNPIN0014CG0270) or (UNPIN0031CG0360) or (UNPIN0012CG0170) or (UNPIN0008CG0280) or (UNPIN0611CG0070) or (UNPIN0066CG0160 and UNPIN0066CG0170) or (UNPIN0009CG0810) or (UNPIN0031CG0380) or (UNPIN0502CG0130) or (UNPIN0808CG0040) or (UNPIN0232CG0220) or (UNPIN1528CG0060) or (UNPIN0032CG0880) or (UNPIN0066CG0180) or (UNPIN0030CG0430) or (UNPIN3520CG0020 and UNPIN3817CG0010 and UNPIN3737CG0010 and UNPIN3520CG0010) or (UNPIN0024CG0170) or (UNPIN0990CG0060) or (UNPIN1528CG0060 and UNPIN2015CG0010) or (UNPIN0240CG0200) or (UNPIN0072CG0350) or (UNPIN0066CG0170) or (UNPIN0600CG0110) or (UNPIN0239CG0020) or (UNPIN0340CG0090 and UNPIN0587CG0060 and UNPIN0340CG0080) or (UNPIN1409CG0040) or (UNPIN0450CG0140) or (UNPIN0114CG0120) or (UNPIN2639CG0010 and UNPIN2215CG0010) or (UNPIN0119CG0070) or (UNPIN1808CG0030) or (UNPIN0066CG0160) or (UNPIN0082CG0130) or (UNPIN2015CG0010) or (UNPIN0232CG0110) or (UNPIN0005CG0050) or (UNPIN0005CG0250) or (UNPIN3634CG0010 and UNPIN0014CG0510) or (UNPIN2131CG0040 and UNPIN0318CG0230) or (UNPIN0022CG0150 and UNPIN2581CG0010) or (UNPIN0017CG0370 and UNPIN0017CG0340) | -
RXN-20645 | protoheme + geranylgeranyl diphosphate + H2O => ferroheme oP2 + diphosphate | cytosol | - | UNPIN0121CG0040 | -
RXN-20648 | ATP + a phytosphingosine => a phytosphingosine 1-phosphate + ADP + H+ | cytosol | - | UNPIN1141CG0050 | -
RXN-20669 | 2-hydroxy-dADP + H2O => 2-hydroxy-dAMP + phosphate + H+ | cytosol | - | (UNPIN0181CG0100) or (UNPIN3479CG0020) or (UNPIN0131CG0150) or (UNPIN3479CG0030 and UNPIN3479CG0020 and UNPIN0295CG0040) | -
RXN-20687 | a reduced glutaredoxin + an organic hydroperoxide => an oxidized glutaredoxin + H2O + an alcohol | cytosol | - | (UNPIN0216CG0200 and UNPIN0072CG0300 and UNPIN0023CG0090) or (UNPIN0001CG0780) or (UNPIN0087CG0060) or (UNPIN0216CG0200) or (UNPIN0023CG0090) or (UNPIN1281CG0010 and UNPIN0879CG0040) or (UNPIN0072CG0300) or (UNPIN0455CG0130) or (UNPIN0217CG0100) or (UNPIN0034CG0420) or (UNPIN0072CG0300 and UNPIN0023CG0090) or (UNPIN2339CG0020 and UNPIN0024CG0020) or (UNPIN1017CG0010) or (UNPIN0013CG0730) or (UNPIN0002CG0030) | -
RXN-20690 | a [lipoyl-carrier protein]-N6-[(R)-dihydrolipoyl]-L-lysine + an organic hydroperoxide => a [lipoyl-carrier protein]-N6-[(R)-lipoyl]-L-lysine + H2O + an alcohol | cytosol | - | (UNPIN0034CG0420) or (UNPIN1281CG0010 and UNPIN0879CG0040) or (UNPIN0001CG0780) or (UNPIN0216CG0200) or (UNPIN1017CG0010) or (UNPIN0072CG0300 and UNPIN0023CG0090) or (UNPIN0455CG0130) or (UNPIN0087CG0060) or (UNPIN0023CG0090) or (UNPIN2339CG0020 and UNPIN0024CG0020) or (UNPIN0216CG0200 and UNPIN0072CG0300 and UNPIN0023CG0090) or (UNPIN0072CG0300) or (UNPIN0217CG0100) or (UNPIN0013CG0730) or (UNPIN0002CG0030) | -
RXN-20738 | 4-nitrophenyl butanoate + H2O => 4-nitrophenol + butanoate + 2 H+ | cytosol | - | UNPIN0003CG0370 | -
RXN-20739 | 4-nitrophenyl palmitate + H2O => 4-nitrophenol + palmitate + 2 H+ | cytosol | - | UNPIN0003CG0370 | -
aryl-ester hydrolase | phenyl acetate + H2O => acetate + H+ + phenol | cytosol | - | UNPIN0003CG0370 | -
RXN-20768 | 2 a siderophore-bound Fe(III) + NADH + H+ => 2 a siderophore + NAD+ + 2 Fe2+ | cytosol | - | (UNPIN0361CG0070 and UNPIN0736CG0030) or (UNPIN0361CG0070) or (UNPIN0169CG0020) or (UNPIN0278CG0150) or (UNPIN1101CG0020 and UNPIN1101CG0010) or (UNPIN1101CG0030) | -
RXN-20868 | ATP [cytosol] + an oligomycin [cytosol] + H2O [cytosol] => ADP [cytosol] + phosphate [cytosol] + an oligomycin [extracellular] | several | - | (UNPIN0023CG0120) or (UNPIN1377CG0010 and UNPIN2365CG0010) or (UNPIN1115CG0050) or (UNPIN1377CG0020) or (UNPIN0251CG0010) | -
2,4-dienoyl-CoA reductase (NADPH) | a (2E,4E)-2,4-dienoyl-CoA + NADPH + H+ => a (2E)-2-enoyl-CoA + NADP+ | cytosol | - | (UNPIN0053CG0370) or (UNPIN0496CG0080) or (UNPIN0001CG0840) | -
RXN-20995 | a (2E,4Z)-2,4-dienoyl-CoA + NADPH + H+ => a (2E)-2-enoyl-CoA + NADP+ | cytosol | - | (UNPIN0053CG0370) or (UNPIN0496CG0080) or (UNPIN0001CG0840) | -
RXN-21136 | prostaglandin H2 + NADPH + H+ => prostaglandin F2α + NADP+ | cytosol | - | UNPIN0234CG0150 | -
RXN-21219 | bleomycin B2 + H2O => deamido-bleomycin B2 + ammonium | cytosol | - | UNPIN0425CG0020 | -
RXN-21220 | bleomycin A2 + H2O => deamido-bleomycin A2 + ammonium | cytosol | - | UNPIN0425CG0020 | -
RXN-21226 | glycolyl-CoA + L-carnitine <=> O-glycolyl-L-carnitine + CoA | cytosol | - | (UNPIN1376CG0020 and UNPIN0393CG0130) or (UNPIN0162CG0050) | -
RXN-21230 | a 6,7-dihydropteridine => a 7,8-dihydropteridine | cytosol | - | - | -
oxidized purine nucleobase lesion DNA N-glycosylase | a purine base lesion in DNA + H2O => 4-oxo-2-pentenal + a modified nucleobase + a [DNA]-nucleotide-3'-phosphate + a 5'-phospho-[DNA] | cytosol | - | (UNPIN0125CG0210) or (UNPIN0441CG0010 and UNPIN0114CG0010) or (UNPIN0354CG0170) | -
RXN-21287 | chlorophyllide a2 + 2 dioxygen + 2 NADPH + 2 H+ => chlorophyllide b2 + 3 H2O + 2 NADP+ | cytosol | - | (UNPIN0031CG0390) or (UNPIN0254CG0060) or (UNPIN0829CG0100) or (UNPIN0777CG0020) | -
RXN-21415 | menaquinone-9 [cytosol] + 5 H+ [cytosol] + NADH [cytosol] => 4 H+ [extracellular] + menaquinol-9 [cytosol] + NAD+ [cytosol] | several | - | (UNPIN0787CG0020) or (UNPIN0078CG0140) or (UNPIN0043CG0440) or (UNPIN0058CG0450) or (UNPIN0040CG0300) or (UNPIN0401CG0110) or (UNPIN0718CG0030) or (UNPIN0837CG0070) or (UNPIN0082CG0080) or (UNPIN0963CG0030) or (UNPIN0494CG0040) or (UNPIN0315CG0120) or (UNPIN0233CG0130) or (UNPIN0008CG0160) or (UNPIN0469CG0100) or (UNPIN0449CG0060) or (UNPIN0140CG0290) or (UNPIN0132CG0170) or (UNPIN0048CG0080) or (UNPIN0026CG0100 and UNPIN0026CG0060) or (UNPIN3613CG0010) or (UNPIN0212CG0030) | -
RXN-21417 | glutaramate + H2O => glutarate + ammonium | cytosol | - | (UNPIN0243CG0180) or (UNPIN0268CG0060) or (UNPIN1210CG0020) or (UNPIN0281CG0110) or (UNPIN0006CG0700) | -
RXN-21546 | menaquinone-9 + NADH + H+ => menaquinol-9 + NAD+ | cytosol | - | (UNPIN0048CG0080) or (UNPIN0449CG0060) or (UNPIN0132CG0170) or (UNPIN3613CG0010) | -
RXN-21861 | a 5'-phospho-[polynucleotide] + H2O => a polynucleotide + phosphate | cytosol | - | UNPIN0001CG1410 | -
RXN-21987 | angiotensin-2 + H2O => angiotensin-3 + L-aspartate | cytosol | - | (UNPIN0608CG0050) or (UNPIN0620CG0020) | -
11beta,17beta-dihydroxy-4-androsten-3-one:NAD+ 17-oxidoreductase | 11β-hydroxytestosterone + NAD+ <=> 11β-hydroxyandrostenedione + NADH + H+ | cytosol | - | UNPIN0048CG0050 and UNPIN0048CG0020 and UNPIN0915CG0060 and UNPIN0048CG0040 and UNPIN0048CG0030 and UNPIN0048CG0010 and UNPIN0915CG0050 | -
RXN-22015 | 11-oxotestosterone + NAD+ <=> 11-oxoandrostenedione + NADH + H+ | cytosol | - | UNPIN0048CG0050 and UNPIN0048CG0020 and UNPIN0915CG0060 and UNPIN0048CG0040 and UNPIN0048CG0030 and UNPIN0048CG0010 and UNPIN0915CG0050 | -
RXN-22016 | 5α-dihydrotestosterone + NAD+ <=> 5α-androstanedione + NADH + H+ | cytosol | - | UNPIN0048CG0050 and UNPIN0048CG0020 and UNPIN0915CG0060 and UNPIN0048CG0040 and UNPIN0048CG0030 and UNPIN0048CG0010 and UNPIN0915CG0050 | -
RXN-22022 | 11β-hydroxydihydrotestosterone + NAD+ => 11β-hydroxy-5α-androstanedione + NADH + H+ | cytosol | - | UNPIN0048CG0050 and UNPIN0048CG0020 and UNPIN0915CG0060 and UNPIN0048CG0040 and UNPIN0048CG0030 and UNPIN0048CG0010 and UNPIN0915CG0050 | -
2-(2'-methylthio)ethylmalate hydroxymutase | 2-[(2'-methylsulfanyl)ethyl]malate => 3-[(2'-methylsulfanyl)ethyl]malate | cytosol | - | UNPIN0133CG0040 | -
rxn05129 | Nω-phosphocreatine => creatinine + phosphate | cytosol | - | - | -
RXN-22062 | Nω-phosphocreatine => creatinine phosphate + H2O | cytosol | - | - | -
RXN-22063 | creatinine phosphate + H2O => creatinine + phosphate | cytosol | - | - | -
RXN-22065 | GDP-α-D-glucose + α-D-mannose 1-phosphate => α-D-glucopyranose 1-phosphate + GDP-α-D-mannose | cytosol | - | UNPIN0080CG0190 | -
RXN-22185 | arachidonoyl-CoA + L-carnitine => O-arachidonyl-L-carnitine + CoA | cytosol | - | (UNPIN0557CG0160) or (UNPIN0201CG0230) or (UNPIN0001CG1310) | -
RXN-22287 | hydrosulfide <=> S2- + H+ | cytosol | - | - | -
RXN-22316 | arsenite <=> arsenite2- + H+ | cytosol | - | - | -
RXN-22317 | arsenite2- <=> arsenite3- + H+ | cytosol | - | - | -
RXN-22328 | antimonous acid <=> antimonite + 3 H+ | cytosol | - | - | -
RXN-22348 | methylarsonic acid <=> methylarsonate + H+ | cytosol | - | - | -
RXN-22349 | dimethylarsinic acid <=> cacodylate + H+ | cytosol | - | - | -
RXN-22383 | ATP [cytosol] + a penicillin [cytosol] + H2O [cytosol] => ADP [cytosol] + a penicillin [extracellular] + phosphate [cytosol] + H+ [cytosol] | several | - | (UNPIN0023CG0120) or (UNPIN1377CG0020) or (UNPIN1377CG0010 and UNPIN2365CG0010) or (UNPIN0251CG0010) or (UNPIN1115CG0050) | -
RXN-22384 | ATP [cytosol] + a macrolide antibiotic [cytosol] + H2O [cytosol] => ADP [cytosol] + a macrolide antibiotic [extracellular] + phosphate [cytosol] + H+ [cytosol] | several | - | (UNPIN0023CG0120) or (UNPIN1377CG0020) or (UNPIN1377CG0010 and UNPIN2365CG0010) or (UNPIN0251CG0010) or (UNPIN1115CG0050) | -
RXN-22388 | dihydrogen phosphate <=> phosphate + H+ | cytosol | - | - | -
RXN-22389 | ATP [cytosol] + antimonous acid [cytosol] + H2O [cytosol] => ADP [cytosol] + phosphate [cytosol] + antimonous acid [extracellular] + H+ [cytosol] | several | - | (UNPIN0003CG1120 and UNPIN0003CG1110) or (UNPIN0003CG1110) or (UNPIN0095CG0170) | -
RXN-22500 | (2S)-2-amino-4-pentenoate + H2O + dioxygen => 2-oxopent-4-enoate + ammonium + hydrogen peroxide | cytosol | - | UNPIN0342CG0130 | -
RXN-22516 | hydroxyacetone + NADPH + H+ => (S)-propane-1,2-diol + NADP+ | cytosol | - | UNPIN0061CG0330 | -
RXN-22610 | UDP-N-acetyl-α-D-muramoyl-L-alanyl-γ-D-glutamyl-meso-2,6-diaminopimeloyl-D-alanyl-D-lactate + di-trans,octa-cis-undecaprenyl phosphate => Und-PP-Mur2Ac-L-Ala-γ-D-Glu-DAP-D-Ala-D-Lac + UMP | cytosol | - | UNPIN0600CG0140 | -
RXN-22613 | β-D-GlcNAc-(1→4)-Mur2Ac(oyl-L-Ala-γ-D-Glu-DAP-D-Ala-D-Lac)-PP-Und + H2O => ditrans,octacis-undecaprenyldiphospho-N-acetyl-(N-acetylglucosaminyl)muramate + L-alanyl-γ-D-glutamyl-meso-2,6-diaminopimeloyl-D-alanyl-D-lactate + H+ | cytosol | - | UNPIN1489CG0080 | -
medium-chain fatty acid-CoA ligase | a (2E)-unsaturated fatty acid + a soluble [acyl-carrier protein] + ATP => diphosphate + a (2E)-unsaturated fatty acyl-[acp] + AMP | cytosol | - | UNPIN0430CG0090 | -
medium-chain fatty acid-CoA ligase | a (3R)-3-isocyanyl-fatty acid + a soluble [acyl-carrier protein] + ATP => a (3R)-3-isocyanyl-fatty acyl-[acp] + AMP + diphosphate | cytosol | - | UNPIN0430CG0090 | -
Dihydrofolate:NADP+ oxidoreductase | folate + NADPH + H+ => 7,8-dihydrofolate monoglutamate + NADP+ | cytosol | - | UNPIN0419CG0040 | -
5,6,7,8-Tetrahydrofolate:NADP+ oxidoreductase | 7,8-dihydrofolate monoglutamate + NADPH + H+ => 5,6,7,8-tetrahydrofolate + NADP+ | cytosol | - | UNPIN0419CG0040 | -
RXN-22715 | D-erythrose 4-phosphate <=> D-threose 4-phosphate | cytosol | - | (UNPIN0331CG0090) or (UNPIN0827CG0100) or (UNPIN1368CG0010) | -
RXN-22773 | prenyl phosphate + ATP => prenyl diphosphate + ADP | cytosol | - | UNPIN0222CG0050 | -
RXN-22895 | β-D-glucosyl-N-hexadecanoylsphingosine + H2O => N-hexadecanoylsphingosine + D-glucopyranose | cytosol | - | UNPIN0001CG0810 | -
RXN-22897 | β-D-glucosyl-(1↔1')-N-hexadecanoylsphinganine + H2O => N-(hexadecanoyl)-sphinganine + Galactose | cytosol | - | UNPIN0001CG0810 | -
RXN-22909 | S-adenosyl-L-methionine + a pseudouridine in rRNA => S-adenosyl-L-homocysteine + an N1-methyl-pseudouridine in rRNA + H+ | cytosol | - | UNPIN1039CG0050 and UNPIN2387CG0010 | -
RXN-22913 | 2-dehydropantoate + NADH + H+ => (S)-pantoate + NAD+ | cytosol | - | (UNPIN0255CG0220) or (UNPIN0084CG0260) or (UNPIN0859CG0040) or (UNPIN0112CG0060) or (UNPIN0057CG0310) | -
RXN-22920 | S-geranylgeranyl-L-cysteine + dioxygen + H2O => geranylgeranal + L-cysteine + hydrogen peroxide | cytosol | - | UNPIN0253CG0220 | -
GGTase-I | geranylgeranyl diphosphate + a protein that ends with a CaaL sequence => diphosphate + a geranylgeranylated protein that ends with a CaaL sequence | cytosol | - | (UNPIN1905CG0010 and UNPIN2997CG0020) or (UNPIN1646CG0040) or (UNPIN0840CG0130) or (UNPIN0385CG0040) | -
UDP-L-rhamnose synthase | UDP-α-D-glucose + NADPH + H+ => UDP-β-L-rhamnose + NADP+ + H2O | cytosol | - | (UNPIN0026CG0020) or (UNPIN0202CG0100) | -
pheophorbide-a,NADPH:oxygen oxidoreductase (biladiene-forming) | dioxygen + 2 a reduced ferredoxin [iron-sulfur] cluster + pheophorbide a + 2 H+ => red chlorophyll catabolite + 2 an oxidized ferredoxin [iron-sulfur] cluster | cytosol | - | (UNPIN0777CG0020) or (UNPIN0031CG0390) or (UNPIN0166CG0220 and UNPIN0777CG0030 and UNPIN1938CG0010 and UNPIN0166CG0240 and UNPIN2485CG0010) or (UNPIN1070CG0030 and UNPIN0166CG0230 and UNPIN0105CG0020) or (UNPIN0777CG0020 and UNPIN0166CG0220 and UNPIN0777CG0030 and UNPIN1938CG0010 and UNPIN0166CG0240 and UNPIN2485CG0010) or (UNPIN1070CG0030 and UNPIN0105CG0020) or (UNPIN3445CG0010 and UNPIN0105CG0010) or (UNPIN0777CG0020 and UNPIN1070CG0040 and UNPIN0166CG0220 and UNPIN0777CG0030 and UNPIN1938CG0010 and UNPIN0166CG0240 and UNPIN2485CG0010) | -
(6R)-6-(L-erythro-1,2-dihydroxypropyl)-5,6,7,8-tetrahydro-4a-hydroxypterin hydro-lyase [(6R)-6-(L-erythro-1,2-dihydroxypropyl)-7,8-dihydro-6H-pterin-forming] | 4a-hydroxy-L-erythro-5,6,7,8-tetrahydrobiopterin => (6R)-L-erythro-6,7-dihydrobiopterin + H2O | cytosol | - | (UNPIN0493CG0110) or (UNPIN1311CG0030) | -
RXN-21000 | (6R)-L-erythro-6,7-dihydrobiopterin => L-erythro-7,8-dihydrobiopterin | cytosol | - | - | -
RXN-7919 | S-(2-hydroxyacyl)glutathione + H2O => glutathione + a 2-hydroxy carboxylate + H+ | cytosol | - | (UNPIN0365CG0080) or (UNPIN0001CG0310) | -
Phosphoethanolamine phosphohydrolase | O-phosphoethanolamine + H2O => ethanolamine + phosphate | cytosol | - | (predicted_C_okamuranus_07572_vs_LG10) or (predicted_D_herbacea_M_contig276_7493_1_vs_LG10) or (predicted_Ecto_sp1_M_contig706_15317_1_vs_LG10) or (predicted_Ecto_sp6_S_contig2_5746_1_vs_LG10) or (predicted_Ecto_sp8_S_contig9792_31564_1_vs_LG10) or (predicted_SJ21090_vs_LG10) or (predicted_Ecto_sp5_F_contig280_7348_1_vs_LG10) or (predicted_Ec_08_005840_3_vs_LG10) or (predicted_Ec_08_005840_1_vs_LG10) or (predicted_Ecto_sp12_S_contig28759_17516_1_vs_LG10) or (predicted_Ecto_sp9_F_contig1016_194_1_vs_LG10) or (predicted_E_fasciculatus_M_contig28_9219_1_vs_LG10) or (predicted_P_littoralis_Contig489_5_1_vs_LG10) or (predicted_H_paniculata_contig1129_824_1_vs_LG10) or (predicted_Ecto_sp3_F_contig11351_1161_1_vs_LG10) or (predicted_Ecto_sp2_M_contig11678_1273_1_vs_LG10) or (predicted_E_crouaniorum_2c_M_contig3_8793_1_vs_LG10) or (predicted_P_lacustris_contig99_16198_1_vs_LG10) or (predicted_EsuBft433_4_vs_LG10) or (predicted_F_mitchelliae_contig653_14224_1_vs_LG10) or (predicted_L_elsbetiae_contig5900_14372_1_vs_LG10) or (predicted_S_latissima_F_contig153_3716_1_vs_LG10) or (predicted_Ecto_sp8_S_contig8472_29315_1_vs_LG10) or (predicted_S_promiscuus_M_contig29_8458_1_vs_LG10) | -
9-cis-epoxycarotenoid dioxygenase | a 9-cis-epoxycarotenoid + dioxygen => 2-cis,4-trans-xanthoxin + a 12'-apo-carotenal | cytosol | - | UNPIN0836CG0030 and UNPIN0836CG0010 | -
9-cis-epoxycarotenoid dioxygenase | 9-cis-violaxanthin + dioxygen => 2-cis,4-trans-xanthoxin + (3S,5R,6S)-5,6-epoxy-3-hydroxy-5,6-dihydro-12'-apo-β-caroten-12'-al | cytosol | - | UNPIN0836CG0030 and UNPIN0836CG0010 | -
L-Histidinol:NAD+ oxidoreductase | histidinol + 2 NAD+ + H2O => L-histidine + 2 NADH + 3 H+ | cytosol | - | (UNPIN0602CG0050) or (UNPIN0280CG0240) | -
D-alanine:oxygen oxidoreductase (deaminating) | D-alanine + H2O + dioxygen => pyruvate + ammonium + hydrogen peroxide | cytosol | - | UNPIN0196CG0060 | -
sarcosine:oxygen oxidoreductase (deaminating) | sarcosine + H2O + dioxygen => glyoxylate + methylamine + hydrogen peroxide | cytosol | - | UNPIN0196CG0060 | -
N-ethylglycine:oxygen oxidoreductase (deaminating) | H2O + dioxygen + H+ + N-ethylglycine => glyoxylate + ethylamine + hydrogen peroxide | cytosol | - | UNPIN0196CG0060 | -
rxn11742 | (6R)-6-pyruvoyl-5,6,7,8-tetrahydropterin + 2 NADPH + 2 H+ => (6R)-L-erythro-5,6,7,8-tetrahydrobiopterin + 2 NADP+ | cytosol | - | UNPIN0327CG0050 | -
(1->4)-alpha-D-glucan:(1->4)-alpha-D-glucan 4-alpha-D-glycosyltransferase | an α-limit dextrin <=> a α-limit dextrin with short branches | cytosol | - | (UNPIN0524CG0080) or (UNPIN0524CG0070) | -
amylo-1,6-glucosidase | a α-limit dextrin with short branches + H2O => a debranched α-limit dextrin + D-glucopyranose | cytosol | - | (UNPIN0524CG0080) or (UNPIN0524CG0070) | -
1-dodecanol-O-arachinoyltransferase | arachidoyl-CoA + dodecan-1-ol <=> dodecyl icosanoate + CoA | cytosol | - | (UNPIN0396CG0060) or (UNPIN0860CG0040) or (UNPIN0860CG0040 and UNPIN0769CG0050 and UNPIN0111CG0030 and UNPIN0860CG0050) or (UNPIN2463CG0010 and UNPIN2463CG0020 and UNPIN0064CG0220 and UNPIN0799CG0020 and UNPIN2271CG0010 and UNPIN0799CG0040 and UNPIN0064CG0010 and UNPIN0064CG0200) or (UNPIN0155CG0020) | -
MLH | a 4-isopropenyl-7-methyloxepan-2-one + H2O => a 6-hydroxy-3-isopropenylheptanoate + H+ | cytosol | - | UNPIN0032CG0860 | -
RXN-9443 | a 6-isopropenyl-3-methyloxepan-2-one + H2O => a 6-hydroxy-5-isopropenyl-2-methylhexanoate + H+ | cytosol | - | UNPIN0032CG0860 | -
CAO (ambiguous) | a primary amine + H2O + dioxygen + H+ => an aldehyde + ammonium + hydrogen peroxide | cytosol | - | (UNPIN0579CG0030) or (UNPIN0085CG0280) or (UNPIN0539CG0010) or (UNPIN0084CG0330) | -
ADPRibase-Mn | H2O + CDP-choline => CMP + phosphocholine + 2 H+ | cytosol | - | UNPIN0281CG0050 | -
rxn02746 | 3-hydroxy-cis,cis-muconate <=> 2-maleylacetate | cytosol | - | - | -
MLH | a 7-isopropyl-4-methyloxepan-2-one + H2O => H+ + a 6-hydroxy-3,7-dimethyloctanoate | cytosol | - | UNPIN0032CG0860 | -
RXN0-1081 | H+ + an adenosine34 in [tRNAArg2] + H2O => ammonium + an inosine34 in [tRNAArg2] | cytosol | - | (UNPIN0113CG0100) or (UNPIN1578CG0020 and UNPIN0506CG0100) | -
lipoate--GcvH protein ligase | [glycine cleavage system lipoyl-carrier protein]-L-lysine + ATP + (R)-lipoate => AMP + diphosphate + a [glycine-cleavage complex H protein] N6-[(R)-lipoyl]-L-lysine + H+ | cytosol | - | (UNPIN3100CG0010 and UNPIN0731CG0010 and UNPIN1289CG0010 and UNPIN1241CG0010) or (UNPIN0776CG0040 and UNPIN0024CG0700) or (UNPIN0169CG0140) or (UNPIN0776CG0040 and UNPIN1241CG0010 and UNPIN0731CG0010 and UNPIN3100CG0010 and UNPIN1289CG0010 and UNPIN0024CG0700) or (UNPIN0357CG0010) or (UNPIN1651CG0030 and UNPIN1848CG0040) or (UNPIN0357CG0010 and UNPIN1620CG0030) or (UNPIN3100CG0010 and UNPIN0731CG0010 and UNPIN1241CG0010) or (UNPIN3086CG0010) | -
dihydrouridine synthase | a uridine in tRNA + NADPH + H+ => a 5,6-dihydrouridine in tRNA + NADP+ | cytosol | - | (UNPIN0327CG0040) or (UNPIN0556CG0080) or (UNPIN0091CG0050) or (UNPIN0104CG0360) or (UNPIN0104CG0370) | -
ADPribose ribophosphohydrolase | ADP-D-ribose + H2O => AMP + D-ribofuranose 5-phosphate + 2 H+ | cytosol | - | (UNPIN3479CG0020 and UNPIN0295CG0040) or (UNPIN0081CG0190) or (UNPIN0281CG0050) or (UNPIN3479CG0020) or (UNPIN3479CG0030 and UNPIN3479CG0020 and UNPIN0295CG0040) | -
E. coli exonuclease V | a double stranded DNA + H2O => a 5'-phosphooligonucleotide | cytosol | - | UNPIN0972CG0070 | -
purine-specific mismatch base pair DNA N-glycosylase | DNA with adenine:7,8-dihydro-8-oxoguanine mismatch + H2O => a DNA containing an apurinic/apyrimidinic site + adenine | cytosol | - | (UNPIN0441CG0010 and UNPIN0114CG0010) or (UNPIN0427CG0070) or (UNPIN0032CG0400) | -
hydroxypyruvate reductase (NADP+) | H+ + hydroxypyruvate + NADPH => D-glycerate + NADP+ | cytosol | - | (UNPIN0007CG0350) or (UNPIN0492CG0060) or (UNPIN0004CG0740) or (UNPIN0004CG0730) | -
RXN0-4261 | H2O + a supercoiled duplex DNA + ATP => ADP + phosphate + 2 a single stranded DNA | cytosol | - | (UNPIN0182CG0210) or (UNPIN0169CG0190) or (UNPIN0097CG0130) or (UNPIN0271CG0260) or (UNPIN2304CG0020) or (UNPIN0015CG0400) or (UNPIN3053CG0010 and UNPIN0027CG0030) or (UNPIN1489CG0050) or (UNPIN0013CG0130) or (UNPIN0022CG0330) or (UNPIN0026CG0360) or (UNPIN0131CG0110) or (UNPIN0016CG0030) or (UNPIN0246CG0100) or (UNPIN0432CG0070 and UNPIN0432CG0060) or (UNPIN0216CG0170) or (UNPIN0018CG0010 and UNPIN1072CG0010 and UNPIN1072CG0020) or (UNPIN0001CG1090) or (UNPIN0167CG0180) or (UNPIN0169CG0090) or (UNPIN0505CG0130 and UNPIN0440CG0010) or (UNPIN0095CG0330) or (UNPIN0190CG0040) or (UNPIN0025CG0320) or (UNPIN0032CG0080) or (UNPIN0026CG0640) or (UNPIN0018CG0010 and UNPIN1072CG0020) or (UNPIN0196CG0220) or (UNPIN0432CG0060) or (UNPIN0014CG0350) or (UNPIN0060CG0050) or (UNPIN0240CG0270) or (UNPIN0364CG0050) or (UNPIN0154CG0280) or (UNPIN0503CG0050) or (UNPIN0072CG0240) or (UNPIN0730CG0040) or (UNPIN0037CG0280) or (UNPIN2608CG0010) or (UNPIN0005CG0540) or (UNPIN0333CG0010 and UNPIN0049CG0340) or (UNPIN0314CG0130) or (UNPIN0268CG0260) or (UNPIN0025CG0090) or (UNPIN0095CG0320) or (UNPIN0138CG0020) or (UNPIN0139CG0170) or (UNPIN0028CG0300) or (UNPIN2360CG0010) or (UNPIN0218CG0130) or (UNPIN0432CG0070) or (UNPIN0054CG0210) or (UNPIN0849CG0010) or (UNPIN3201CG0010 and UNPIN2415CG0010) or (UNPIN0298CG0180 and UNPIN0311CG0110) or (UNPIN0824CG0030) or (UNPIN0001CG0260) or (UNPIN0659CG0020) or (UNPIN0014CG0270) or (UNPIN0014CG0200) or (UNPIN0027CG0380) or (UNPIN0187CG0110) or (UNPIN0218CG0120 and UNPIN0218CG0130) or (UNPIN1072CG0020) | -
NADH pyrophosphatase | NADH + H2O => AMP + reduced β-nicotinamide D-ribonucleotide + 2 H+ | cytosol | - | (UNPIN0081CG0190) or (UNPIN0684CG0010) or (UNPIN0453CG0040) | -
aminopeptidase | an aminopeptidase substrate + H2O => a peptide + a proteinogenic amino acid + 2 H+ | cytosol | - | (UNPIN0039CG0170) or (UNPIN1570CG0010) or (UNPIN0425CG0020) or (UNPIN0107CG0120 and UNPIN0107CG0140 and UNPIN0107CG0100) or (UNPIN0004CG0020) or (UNPIN1156CG0010) or (UNPIN1098CG0010) or (UNPIN0312CG0230) or (UNPIN1156CG0020) or (UNPIN1954CG0020 and UNPIN0837CG0130) or (UNPIN2170CG0020) or (UNPIN0038CG0480) or (UNPIN0312CG0230 and UNPIN0718CG0080) or (UNPIN1570CG0010 and UNPIN0165CG0010 and UNPIN1715CG0010) or (UNPIN1822CG0020 and UNPIN1954CG0020 and UNPIN0837CG0130) or (UNPIN0620CG0020) or (UNPIN0562CG0080) or (UNPIN0069CG0390) or (UNPIN1156CG0010 and UNPIN1822CG0020 and UNPIN1954CG0020 and UNPIN1822CG0010 and UNPIN1954CG0030 and UNPIN0837CG0130) or (UNPIN1156CG0010 and UNPIN1954CG0030 and UNPIN1822CG0010) | -
RXN0-5101 | N-ethylmaleimide + NADPH + H+ => N-ethylsuccinimide + NADP+ | cytosol | - | UNPIN0506CG0010 and UNPIN1199CG0010 | -
Riboflavin-5-phosphate phosphohydrolase (acid optimum) | FMN + H2O => riboflavin + phosphate | cytosol | - | (UNPIN0152CG0050 and UNPIN0152CG0060) or (UNPIN0004CG0580) or (UNPIN0152CG0050) or (UNPIN3568CG0010 and UNPIN0020CG0690) or (UNPIN0152CG0060) | -
reduced-riboflavin:NADP+ oxidoreductase | 2 H+ + riboflavin + NADPH => reduced riboflavin + NADP+ | cytosol | - | UNPIN0081CG0180 | -